Caprolactam degradation in Mycobacterium heraklionense
Subsystem of 512402.5 (emmamglass/ProbioticsAndWomensHealth), a genome-scale metabolic model of Mycobacterium heraklionense. It holds 6 reactions and 32 genes.
The model file names no subsystems; reactions are grouped by the subsystem or pathway that their identifiers have in BiGG, VMH, KEGG or MetaCyc, so a group may be only a fragment of its pathway.
Identifiers like mgro:FZ046_10180 are KEGG genes, often of other species, which seem to stand in for this genome's matching genes.

1. N-cyclohexylformamide hydro-lyase, EC 4.2.1.103
   N-Cyclohexylformamide + H+ ⇌ Cyclohexyl isocyanide + H2O  (cytosol)
   Genes: mgro:FZ046_10180 or tgr:Tgr7_1680 or bpm:BURPS1710b_A0954 or plab:C6361_09850

2. rxn04754, EC 1.14.15.-
   Cyclohexane + NADH + O2 + H+ → Hexalin + H2O + NAD  (cytosol)
   Genes: git:C6V83_00720 or mter:4434518_02979 or mter:4434518_03945

3. Cyclohexanone,Nadph:Oxygen Oxidoreductase (6-Hydroxylating 1,2-Lactonizing), EC 1.14.13.22
   Cyclohexanone + NADPH + O2 + H+ → 2-Oxepanone + H2O + NADP  (cytosol)
   Genes: pla:Plav_1165 or mjd:JDM601_0116 or bja:blr3857 or mdu:MDUV_11450 or mhib:MHIB_33860 or mjd:JDM601_3522 or rha:RHA1_ro09035 or mbb:BCG_1454c or mmae:MMARE11_03660 or aci:ACIAD2339

4. epsilon-Caprolactone lactonohydrolase, EC 3.1.1.-, 3.1.1.17
   2-Oxepanone + H2O → 6-Hydroxyhexanoate + H+  (cytosol)
   Genes: paut:Pdca_38290 or lmoi:VV02_16325 or cai:Caci_2071 or mmin:MMIN_25350 or dsu:Dsui_1821 or brc:BCCGELA001_30945 or pseq:AD006_00085 or mid:MIP_04719 or mass:CR152_09365 or rpy:Y013_23075 or mmin:MMIN_32070 or lmoi:VV02_08280 or pmob:HG718_02890

5. rxn04472, EC 1.14.13.22
   2-Hydroxycyclohexan-1-one + NADPH + O2 + H+ → 1-Oxa-2-oxo-3-hydroxycycloheptane + H2O + NADP  (cytosol)
   Genes: pla:Plav_1165 or mjd:JDM601_0116 or bja:blr3857 or mdu:MDUV_11450 or mhib:MHIB_33860 or mjd:JDM601_3522 or rha:RHA1_ro09035 or mbb:BCG_1454c or mmae:MMARE11_03660 or aci:ACIAD2339

6. dicarboxylate acyl-coa dehydrogenase (c6:0), EC 1.3.99.-
   FADH2 + 5-Carboxy-2-pentenoyl-CoA → Adipyl-CoA + FAD  (cytosol)
   Genes: adi:B5T_02024 or mhib:MHIB_13640

Genes: paut:Pdca_38290, lmoi:VV02_16325, cai:Caci_2071, mmin:MMIN_25350, dsu:Dsui_1821, brc:BCCGELA001_30945, pseq:AD006_00085, mid:MIP_04719, mass:CR152_09365, rpy:Y013_23075, mmin:MMIN_32070, lmoi:VV02_08280, pmob:HG718_02890, mgro:FZ046_10180, tgr:Tgr7_1680, bpm:BURPS1710b_A0954, plab:C6361_09850, git:C6V83_00720, mter:4434518_02979, mter:4434518_03945, pla:Plav_1165, mjd:JDM601_0116, bja:blr3857, mdu:MDUV_11450, mhib:MHIB_33860, mjd:JDM601_3522, rha:RHA1_ro09035, mbb:BCG_1454c, mmae:MMARE11_03660, aci:ACIAD2339, adi:B5T_02024, mhib:MHIB_13640